MapMan bin: RNA processing > RNA 3'-end processing > mRNA polyadenylation > Cleavage and Polyadenylation Specificity Factor (CPSF) complex > component CPSF100/Ydh1
Species: Magnolia biondii
Database: MapMan bin assignment (PLAZA 5.0)
Identifier: 16.3.1.2.2
Parent bin: RNA processing > RNA 3'-end processing > mRNA polyadenylation > Cleavage and Polyadenylation Specificity Factor (CPSF) complex

Genes assigned to this bin (1):
- MBI17_g39903_MAGBIO
